Organism: Natrialba magadii ATCC 43099. Proteins placed by automatic annotation (unreviewed entries).

Sub-pathway: 2-amino-4-hydroxy-6-hydroxymethyl-7,8-dihydropteridine diphosphate from 7,8-dihydroneopterin triphosphate
Step 3 of 4: dihydroneopterin aldolase (EC 4.1.2.25). Genes: mptD (Nmag_2246, D3SWS9)
  7,8-dihydroneopterin = 6-hydroxymethyl-7,8-dihydropterin + glycolaldehyde [RHEA:10540]
Step 4 of 4: 2-amino-4-hydroxy-6-hydroxymethyldihydropteridine diphosphokinase (EC 2.7.6.3). Genes: mptE (Nmag_0003, D3SVN4)
  6-hydroxymethyl-7,8-dihydropterin + ATP = (7,8-dihydropterin-6-yl)methyl diphosphate + AMP + H(+) [RHEA:11412]

Pathway: tetrahydrofolate biosynthesis (cofactor biosynthesis) in Natrialba magadii ATCC 43099.
